Organism: Obesumbacterium proteus DSM 2777, genome GCF_001586165.1 (Gammaproteobacteria); 1 of 1 orthologous groups of one pathway present.

- Eda, 2-keto-3-deoxy-6-phosphogluconate aldolase (COG0800; EC 4.1.2.14): DSM2777_RS02720 (WP_046457323.1, 205 aa), DSM2777_RS05610 (WP_061553384.1, 216 aa)
  2-dehydro-3-deoxy-6-phospho-D-gluconate = D-glyceraldehyde 3-phosphate + pyruvate

Pathway or system: Entner-Doudoroff pathway.
